Organism: Oryza sativa Japonica Group
Source: MapMan bin assignment (MapMan store resource 541)

Genes assigned to this bin (16):
LOC4347486 LOC4346166 LOC9270770 LOC4345892 LOC4335553 LOC4342637 LOC4337537 LOC4347355 LOC4334471 LOC4333984 LOC4347540 LOC9267087 LOC4330462 LOC4324327 LOC4340749 LOC4346087

MapMan bin: External stimuli response > light > UV-A/blue light > cryptochrome-mediated photoperception > bHLH-XII-class regulatory cryptochrome-binding protein
Identifier: 26.1.2.1.3
Parent bin: External stimuli response > light > UV-A/blue light > cryptochrome-mediated photoperception
